Paracoccus pantotrophus DSM 11072
=================================

Carbohydrate-active enzymes of this genome, by CAZy family (locus or protein name [GenBank protein]).
Taxonomy ID: 82367
Lineage: cellular organisms; Bacteria; Pseudomonadati; Pseudomonadota; Alphaproteobacteria; Rhodobacterales; Paracoccaceae; Paracoccus
Glycoside Hydrolases (GH) in 19 proteins; GlycosylTransferases (GT) in 43 proteins; Polysaccharide Lyases (PL) in 1 proteins; Carbohydrate Esterases (CE) in 4 proteins; Carbohydrate-Binding Modules (CBM) in 4 proteins

GH3
  E3U24_16960 (NagZ) [WGR66953.1]
GH23
  E3U24_10875 [WGR65850.1]
  E3U24_15185 [WGR66646.1]
  E3U24_04810 [WGR64655.1]
  E3U24_10375 [WGR65623.1]
  E3U24_09540 [WGR65829.1]
GH25
  E3U24_05725 [WGR64828.1]
GH77
  E3U24_19830 [WGR67464.1]
GH103
  E3U24_04265 [WGR64553.1]
  E3U24_17370 [WGR67023.1]
GH108
  E3U24_19460 [WGR67399.1]
GH186
  E3U24_08570 [WGR65320.1]
GHnc
  E3U24_14090 [WGR66451.1]
  E3U24_03320 [WGR64383.1]
  E3U24_05030 [WGR64695.1]
GT2
  E3U24_00285 [WGR63843.1]
  E3U24_08565 (MdoH) [WGR65319.1]
  E3U24_12610 [WGR66158.1]
  E3U24_10110 [WGR65577.1]
  E3U24_01485 [WGR64050.1]
  E3U24_10270 [WGR65845.1]
  E3U24_10235 [WGR65597.1]
  E3U24_12410 [WGR66125.1]
GT2+GT4
  E3U24_12390 [WGR66121.1]
GT4
  E3U24_17295 [WGR67012.1]
  E3U24_15700 [WGR66732.1]
  E3U24_10255 [WGR65600.1]
  E3U24_02155 (fragment) [WGR64172.1]
  E3U24_01615 [WGR64075.1]
  E3U24_12415 [WGR66126.1]
  E3U24_00270 [WGR63840.1]
  E3U24_05690 [WGR64821.1]
  E3U24_02920 [WGR64307.1]
GT5
  E3U24_19840 (GlgA) [WGR67466.1]
GT8
  E3U24_02740 [WGR64273.1]
GT14
  E3U24_17025 [WGR67687.1]
  E3U24_00260 [WGR65733.1]
GT19
  E3U24_16365 (LpxB) [WGR66845.1]
GT25
  E3U24_03010 [WGR64325.1]
  E3U24_02995 [WGR64322.1]
GT26
  E3U24_10285 [WGR65605.1]
GT28
  E3U24_20735 [WGR67627.1]
GT30
  E3U24_09980 [WGR65555.1]
  E3U24_03875 [WGR64482.1]
GT35
  E3U24_19855 [WGR67469.1]
GT51
  E3U24_09820 [WGR65532.1]
  E3U24_05260 (PbpC) [WGR65785.1]
  E3U24_00235 (MtgA) [WGR63834.1]
  E3U24_17235 [WGR67001.1]
GT84+GH189+GH94
  E3U24_10955 [WGR65856.1]
GT107+GT107
  E3U24_08480 [WGR65303.1]
GT119
  E3U24_17855 (RodA) [WGR67112.1]
  E3U24_20740 [WGR67628.1]
GTnc
  E3U24_04005 [WGR64505.1]
  E3U24_04840 [WGR64661.1]
  E3U24_02915 [WGR64306.1]
  E3U24_00265 [WGR63839.1]
PLnc
  E3U24_03550 [WGR64426.1]
CE2
  E3U24_18005 [WGR67139.1]
CE4
  E3U24_19960 (PuuE) [WGR67489.1]
CE9
  E3U24_04440 (NagA) [WGR64587.1]
CE11
  E3U24_20685 [WGR67618.1]
CBM48+GH13
  E3U24_19850 (GlgB) [WGR67468.1]
  E3U24_19835 [WGR67465.1]
CBM50
  E3U24_03140 [WGR64348.1]
  E3U24_09670 (LysM) [WGR65503.1]